Organism: Cardamine hirsuta
Source: MapMan bin assignment (PLAZA 5.0)

Genes assigned to this bin (1):
- CARHR134630

MapMan bin: Redox homeostasis > ascorbate-based redox regulation > ascorbate metabolism > L-galactose biosynthesis pathway > GDP-D-mannose pyrophosphorylase (VTC1)
Identifier: 10.5.6.1.3
Parent bin: Redox homeostasis > ascorbate-based redox regulation > ascorbate metabolism > L-galactose biosynthesis pathway
